Protoporphyrin-IX biosynthesis in Mesorhizobium loti

Class: Porphyrin-containing compound metabolism. Proteins placed by automatic annotation (unreviewed entries).

Sub-pathway: 5-aminolevulinate from glycine
Step 1 of 1: 5-aminolevulinate synthase (EC 2.3.1.37). Genes: AU467_12785 (A0A101KWP8), AU467_11055 (A0A101KXB6), C8D77_104489 (A0A8E2WC84)
  succinyl-CoA + glycine + H(+) = 5-aminolevulinate + CO2 + CoA [RHEA:12921]

Sub-pathway: coproporphyrinogen-III from 5-aminolevulinate
Step 1 of 4: porphobilinogen synthase (EC 4.2.1.24). Genes: AU467_11825 (A0A101KWW9), C8D77_10741 (A0A8E3B322)
  2 5-aminolevulinate = porphobilinogen + 2 H2O + H(+) [RHEA:24064]
Step 2 of 4: hydroxymethylbilane synthase (EC 2.5.1.61). Genes: hemC (AU467_08235, A0A117N241), hemC (C8D77_103252, A0A8E3B4N0)
  4 porphobilinogen + H2O = hydroxymethylbilane + 4 NH4(+) [RHEA:13185]
Step 3 of 4: uroporphyrinogen-III synthase (EC 4.2.1.75). Genes: AU467_08240 (A0A124GFJ4), C8D77_103253 (A0A8E3B5B6)
  hydroxymethylbilane = uroporphyrinogen III + H2O [RHEA:18965]
Step 4 of 4: uroporphyrinogen decarboxylase (EC 4.1.1.37). Genes: hemE (AU467_32820, A0A101KMT5), hemE (C8D77_10368, A0A8E3B549)
  uroporphyrinogen III + 4 H(+) = coproporphyrinogen III + 4 CO2 [RHEA:19865]

Sub-pathway: protoporphyrinogen-IX from coproporphyrinogen-III (AdoMet route)
Step 1 of 1: coproporphyrinogen dehydrogenase (EC 1.3.98.3). Genes: AU467_27680 (A0A101KQD3), AU467_18630 (A0A101KTZ8), C8D77_11687 (A0A8E3B1S3), C8D77_11410 (A0A8E3B289), C8D77_11671 (A0A8E3B291)
  coproporphyrinogen III + 2 S-adenosyl-L-methionine = protoporphyrinogen IX + 2 5'-deoxyadenosine + 2 L-methionine + 2 CO2 [RHEA:15425]

Sub-pathway: protoporphyrin-IX from protoporphyrinogen-IX
Step 1 of 1. Genes: AU467_32815 (A0A101KN20), C8D77_10369 (A0A8E3B4H2)
  protoporphyrinogen IX + 3 A = protoporphyrin IX + 3 AH2 [RHEA:62000]
